MapMan bin: RNA processing > pre-mRNA splicing > U2-type-intron-specific major spliceosome > U2 small nuclear ribonucleoprotein particle (snRNP) > pre-mRNA splicing factor (SF1)
Species: Prasinoderma coloniale
Database: MapMan bin assignment (PLAZA 5.0)
Identifier: 16.2.1.2.9
Parent bin: RNA processing > pre-mRNA splicing > U2-type-intron-specific major spliceosome > U2 small nuclear ribonucleoprotein particle (snRNP)

Genes assigned to this bin (1):
- PRCOL_00003339
